Organism: Inhella inkyongensis. Proteins placed by automatic annotation (unreviewed entries).

Sub-pathway: phenylpyruvate from prephenate
Step 1 of 1: prephenate dehydratase (EC 4.2.1.51); chorismate mutase (EC 5.4.99.5). Genes: HNQ51_001419 (A0A840S518)
  prephenate + H(+) = 3-phenylpyruvate + CO2 + H2O [RHEA:21648]
  chorismate = prephenate [RHEA:13897]

Pathway: L-phenylalanine biosynthesis (amino-acid biosynthesis) in Inhella inkyongensis.
